Organism: Acidiphilium rubrum. Proteins placed by automatic annotation (unreviewed entries).

Sub-pathway: protoheme from protoporphyrin-IX
Step 1 of 1: protoporphyrin ferrochelatase (EC 4.98.1.1); coproporphyrin ferrochelatase (EC 4.99.1.9). Genes: hemH (SAMN05421828_11092, A0A8G2CKT3)
  heme b + 2 H(+) = protoporphyrin IX + Fe(2+) [RHEA:22584]
  Fe-coproporphyrin III + 2 H(+) = coproporphyrin III + Fe(2+) [RHEA:49572]

Pathway: protoheme biosynthesis (porphyrin-containing compound metabolism) in Acidiphilium rubrum.
